A KEGG organism pathway
Organism: Thermus thermophilus HB27 (Prokaryotes > Bacteria > Deinococcota > Thermus)
The steps and any description are KEGG's general ones. This genome's genes are matched to them by orthology.

Reactions:
  Phosphatidate => CDP-diacylglycerol. CTP + Phosphatidate <=> Diphosphate + CDP-diacylglycerol (R01799, EC 2.7.7.41). Catalysed by phosphatidate cytidylyltransferase: TT_C0505.
  1,2-Diacyl-sn-glycerol => Phosphatidate. ATP + 1,2-Diacyl-sn-glycerol <=> ADP + Phosphatidate (R02240, EC 2.7.1.107). Catalysed by diacylglycerol kinase (ATP): TT_C0682.
  sn-Glycerol 3-phosphate <=> Glycerone phosphate. sn-Glycerol 3-phosphate + NAD+ <=> Glycerone phosphate + NADH + H+ (R00842, EC 1.1.1.94). Catalysed by glycerol-3-phosphate dehydrogenase (NAD(P)+): TT_C1378.
  1-Acyl-sn-glycerol 3-phosphate => Phosphatidate. Phosphatidate + CoA <=> 1-Acyl-sn-glycerol 3-phosphate + Acyl-CoA (R02241, EC 2.3.1.51). Catalysed by 1-acyl-sn-glycerol-3-phosphate acyltransferase: TT_C0983.
  sn-Glycerol 3-phosphate <=> Glycerone phosphate. sn-Glycerol 3-phosphate + NADP+ <=> Glycerone phosphate + NADPH + H+ (R00844, EC 1.1.1.94). Catalysed by glycerol-3-phosphate dehydrogenase (NAD(P)+): TT_C1378.
  sn-Glycerol 3-phosphate => 1-Acyl-sn-glycerol 3-phosphate. Acyl phosphate + sn-Glycerol 3-phosphate <=> 1-Acyl-sn-glycerol 3-phosphate + Orthophosphate (R12241, EC 2.3.1.275). Catalysed by acyl phosphate:glycerol-3-phosphate acyltransferase: TT_C0558, TT_C0841.
  Phosphatidylglycerophosphate => Phosphatidylglycerol. Phosphatidylglycerophosphate + H2O <=> Phosphatidylglycerol + Orthophosphate (R02029, EC 3.1.3.27). Catalysed by phosphatidylglycerophosphatase: TT_C1623.

The pathway described above: Glycerophospholipid metabolism - Thermus thermophilus HB27
KEGG pathway tth00564
Class: Metabolism > Lipid metabolism
